# ABC transporters - Pandoraea commovens
KEGG pathway pcom02010
Organism: Pandoraea commovens (Prokaryotes > Bacteria > Betaproteobacteria > Pandoraea)
Genes are placed on KEGG's reference pathway by orthology. The organism may not use every step.
Class: Environmental Information Processing > Membrane transport

The ATP-binding cassette (ABC) transporters form one of the largest known protein families, and are widespread in bacteria, archaea, and eukaryotes. They couple ATP hydrolysis to active transport of a wide variety of substrates such as ions, sugars, lipids, sterols, peptides, proteins, and drugs. The structure of a prokaryotic ABC transporter usually consists of three components; typically two integral membrane proteins each having six transmembrane segments, two peripheral proteins that bind and hydrolyze ATP, and a periplasmic (or lipoprotein) substrate-binding protein. Many of the genes for the three components form operons as in fact observed in many bacterial and archaeal genomes. On the other hand, in a typical eukaryotic ABC transporter, the membrane spanning protein and the ATP-binding protein are fused, forming a multi-domain protein with the membrane-spanning domain (MSD) and the nucleotide-binding domain (NBD).

## Interactions and regulation (reference wiring, genes placed by orthology)
- Sulfate/Thiosulfate is linked to the complex of NTU39_11765 [cysA] + cysW + cysT (relation type not given).
- Orthophosphate is linked to the complex of pstB + pstA + pstC + pstS (relation type not given).
- Molybdate/Tungstate is linked to the complex of NTU39_14265 [wtpB] + NTU39_14270 [wtpA] (relation type not given).
- Orthophosphoric monoester is linked to the complex of phnC/NTU39_13975 [phnC] + phnE + phnD/NTU39_13980 [phnD] (relation type not given).
- Taurine is linked to the complex of NTU39_04345 [tauB] + NTU39_04340 [tauC]/NTU39_14425 [tauC] + tauA/NTU39_14420 [tauA] (relation type not given).
- Alkanesulfonate is linked to the complex of NTU39_10695 [ssuB] group (NTU39_10695 [ssuB], NTU39_10940 [ssuB], NTU39_19380 [ssuB], NTU39_21425 [ssuB], NTU39_26145 [ssuB]) + ssuC group (ssuC, NTU39_10950 [ssuC], NTU39_19375 [ssuC], NTU39_21430 [ssuC], NTU39_26140 [ssuC]) + NTU39_01135 [ssuA] group (NTU39_01135 [ssuA], NTU39_04190 [ssuA], NTU39_09745 [ssuA], NTU39_10935 [ssuA], NTU39_14285 [ssuA], NTU39_14340 [ssuA], NTU39_19370 [ssuA], NTU39_19390 [ssuA], NTU39_21435 [ssuA], NTU39_26150 [ssuA]) (relation type not given).
- L-Glutamate/L-Aspartate is linked to the complex of NTU39_04800 [gltL] + NTU39_04790 [gltJ] + gltK + NTU39_01935 [gltI]/NTU39_04785 [gltI] (relation type not given).
- Lipo-oligosaccharide is linked to the complex of nodI + NTU39_03185 [nodJ] (relation type not given).
- Fe3+ is linked to the complex of NTU39_02005 [afuC] group (NTU39_02005 [afuC], NTU39_03480 [afuC], NTU39_06495 [afuC], NTU39_09730 [afuC]) + NTU39_02010 [afuB] group (NTU39_02010 [afuB], NTU39_03475 [afuB], NTU39_06485 [afuB], NTU39_09735 [afuB]) + NTU39_02015 [afuA] group (NTU39_02015 [afuA], NTU39_03485 [afuA], NTU39_06490 [afuA], NTU39_10835 [afuA]) (relation type not given).
- Molybdate is linked to the complex of modC + modB + modA/NTU39_19410 [modA] (relation type not given).
- L-Cystine is linked to the complex of NTU39_11160 [tcyB] + NTU39_11165 [tcyA] (relation type not given).
- Lipoprotein is linked to the complex of lolD + NTU39_10115 [lolC_E_F] (relation type not given).
- Lipopolysaccharide is linked to the complex of lptB + lptG + lptF (relation type not given).
- Betaine/Choline/L-Proline is linked to the complex of NTU39_19920 [proV] + NTU39_19915 [proW] + proX (relation type not given).
- Betaine/Choline/L-Proline is linked to the complex of NTU39_23280 [opuA] + NTU39_23285 [opuBD]/NTU39_23295 [opuBD] + NTU39_23290 [opuC] (relation type not given).
- L-Valine/L-Leucine/L-Isoleucine is linked to the complex of NTU39_05930 [livG] group (NTU39_05930 [livG], NTU39_01090 [livF], NTU39_01630 [livF], NTU39_06675 [livF], NTU39_09710 [livF], NTU39_12750 [livF], NTU39_15360 [livF], NTU39_16900 [livF], NTU39_17725 [livF], NTU39_18785 [livF], NTU39_19250 [livF], NTU39_20950 [livF], NTU39_26565 [livF], NTU39_26610 [livF]) + livG group (livG, NTU39_12745 [livG], NTU39_26570 [livG], NTU39_05930 [livG], NTU39_01095 [livG], NTU39_01625 [livG], NTU39_09705 [livG], NTU39_15365 [livG], NTU39_16920 [livG], NTU39_18780 [livG], NTU39_19245 [livG], NTU39_20955 [livG], NTU39_26615 [livG], NTU39_17730 [livG]) + NTU39_01100 [livM] group (NTU39_01100 [livM], NTU39_01620 [livM], NTU39_06685 [livM], NTU39_09700 [livM], NTU39_12745 [livG], NTU39_15370 [livM], NTU39_16910 [livM], NTU39_17735 [livM], NTU39_18775 [livM], NTU39_19240 [livM], NTU39_20960 [livM], NTU39_26570 [livG], NTU39_26595 [livM], NTU39_05930 [livG]) + livH group (livH, NTU39_01105 [livH], NTU39_01615 [livH], NTU39_05935 [livH], NTU39_09695 [livH], NTU39_12740 [livH], NTU39_15375 [livH], NTU39_16915 [livH], NTU39_17740 [livH], NTU39_18770 [livH], NTU39_19235 [livH], NTU39_20965 [livH], NTU39_26575 [livH], NTU39_26600 [livH]) + NTU39_01110 [livK] group (NTU39_01110 [livK], NTU39_01610 [livK], NTU39_02595 [livK], NTU39_06695 [livK], NTU39_07035 [livK], NTU39_08965 [livK], NTU39_09690 [livK], NTU39_12735 [livK], NTU39_14690 [livK], NTU39_16515 [livK], NTU39_16905 [livK], NTU39_17745 [livK], NTU39_18760 [livK], NTU39_19230 [livK], NTU39_20970 [livK], NTU39_22770 [livK], NTU39_25945 [livK], NTU39_26585 [livK], NTU39_26605 [livK], NTU39_05940 [livK]) (relation type not given).
- D-Methionine is linked to the complex of NTU39_06600 [metN] + NTU39_06135 [metI]/NTU39_06605 [metI] + NTU39_06610 [metQ]/NTU39_17355 [metQ] (relation type not given).
- Urea is linked to the complex of urtE + urtD + urtC + urtB + urtA (relation type not given).
- Oligopeptide is linked to NTU39_13795 [oppD] (relation type not given).
- Dipeptide/Heme/5-Aminolevulinate is linked to the complex of NTU39_01765 [dppF] + NTU39_01760 [dppD] + NTU39_01755 [dppC] + NTU39_01750 [dppB] + NTU39_01745 [dppA]/NTU39_17400 [dppA] (relation type not given).
- Glutathione is linked to the complex of NTU39_08700 [gsiA] + gsiD + gsiC + gsiB (relation type not given).
- Phospholipid is linked to the complex of NTU39_02670 [mlaF]/NTU39_24790 [mlaF] + mlaE/NTU39_02665 [mlaE] + NTU39_08405 [mlaC]/NTU39_24770 [mlaC] + mlaD/NTU39_02675 [mlaD] + NTU39_24765 [mlaB] (relation type not given).
- Fe(III)hydroxamate is linked to the complex of NTU39_09130 [fhuD]/NTU39_16950 [fhuD] + fhuB/NTU39_16955 [fhuB] + NTU39_09145 [fhuC]/NTU39_16960 [fhuC] (relation type not given).
- Adenosine/Inosine/Uridine is linked to the complex of NTU39_12430 [bmpA] + NTU39_12425 [nupC] + NTU39_12415 [nupA] + NTU39_12420 [nupB] (relation type not given).
- sn-Glycerol 3-phosphate is linked to the complex of NTU39_08740 [ugpC]/NTU39_20565 [ugpC] + ugpE/NTU39_08755 [ugpE] + ugpA/NTU39_08750 [ugpA] + ugpB/NTU39_08745 [ugpB] (relation type not given).

## Genes
- NTU39_11750: sulfate ABC transporter substrate-binding protein [K23163]
- cysT (NTU39_11755): sulfate ABC transporter permease subunit CysT [K02046]
- cysW (NTU39_11760): sulfate ABC transporter permease subunit CysW [K02047]
- NTU39_11765: sulfate ABC transporter ATP-binding protein [K02045; EC 7.3.2.3]
- NTU39_14270: extracellular solute-binding protein [K15495]
- NTU39_14265: ABC transporter permease subunit [K15496]
- tauA (NTU39_04350): taurine ABC transporter substrate-binding protein [K15551]
- NTU39_14420: ABC transporter substrate-binding protein [K15551]
- NTU39_04340: ABC transporter permease subunit [K15552]
- NTU39_14425: ABC transporter permease [K15552]
- NTU39_04345: taurine ABC transporter ATP-binding protein [K10831; EC 7.6.2.7]
- NTU39_01135: aliphatic sulfonate ABC transporter substrate-binding protein [K15553]
- NTU39_04190: ABC transporter substrate-binding protein [K15553]
- NTU39_09745: ABC transporter substrate-binding protein [K15553]
- NTU39_10935: ABC transporter substrate-binding protein [K15553]
- NTU39_14285: aliphatic sulfonate ABC transporter substrate-binding protein [K15553]
- NTU39_14340: ABC transporter substrate-binding protein [K15553]
- NTU39_19370: ABC transporter substrate-binding protein [K15553]
- NTU39_19390: ABC transporter substrate-binding protein [K15553]
- NTU39_21435: ABC transporter substrate-binding protein [K15553]
- NTU39_26150: ABC transporter substrate-binding protein [K15553]
- ssuC (NTU39_10690): aliphatic sulfonate ABC transporter permease SsuC [K15554]
- NTU39_10950: ABC transporter permease [K15554]
- NTU39_19375: ABC transporter permease subunit [K15554]
- NTU39_21430: ABC transporter permease [K15554]
- NTU39_26140: ABC transporter permease [K15554]
- NTU39_10695: ATP-binding cassette domain-containing protein [K15555; EC 7.6.2.14]
- NTU39_10940: ABC transporter ATP-binding protein [K15555; EC 7.6.2.14]
- NTU39_19380: ABC transporter ATP-binding protein [K15555; EC 7.6.2.14]
- NTU39_21425: ABC transporter ATP-binding protein [K15555; EC 7.6.2.14]
- NTU39_26145: ABC transporter ATP-binding protein [K15555; EC 7.6.2.14]
- NTU39_19410: substrate-binding domain-containing protein [K02020]
- modA (NTU39_19690): molybdate ABC transporter substrate-binding protein [K02020]
- modB (NTU39_19695): molybdate ABC transporter permease subunit [K02018]
- modC (NTU39_19700): molybdenum ABC transporter ATP-binding protein [K02017; EC 7.3.2.5]
- NTU39_02015: ABC transporter substrate-binding protein [K02012]
- NTU39_03485: putative 2-aminoethylphosphonate ABC transporter substrate-binding protein [K02012]
- NTU39_06490: ABC transporter substrate-binding protein [K02012]
- NTU39_10835: extracellular solute-binding protein [K02012]
- NTU39_02010: iron ABC transporter permease [K02011]
- NTU39_03475: putative 2-aminoethylphosphonate ABC transporter permease subunit [K02011]
- NTU39_06485: iron ABC transporter permease [K02011]
- NTU39_09735: iron ABC transporter permease [K02011]
- NTU39_02005: ABC transporter ATP-binding protein [K02010; EC 7.2.2.7]
- NTU39_03480: putative 2-aminoethylphosphonate ABC transporter ATP-binding protein [K02010; EC 7.2.2.7]
- NTU39_06495: ABC transporter ATP-binding protein [K02010; EC 7.2.2.7]
- NTU39_09730: ABC transporter ATP-binding protein [K02010; EC 7.2.2.7]
- proX (NTU39_19910): glycine betaine/L-proline ABC transporter substrate-binding protein ProX [K02002]
- NTU39_19915: proline/glycine betaine ABC transporter permease [K02001]
- NTU39_19920: glycine betaine/L-proline ABC transporter ATP-binding protein [K02000; EC 7.6.2.9]
- NTU39_23290: glycine betaine ABC transporter substrate-binding protein [K05845]
- NTU39_23285: ABC transporter permease [K05846]
- NTU39_23295: ABC transporter permease [K05846]
- NTU39_23280: ABC transporter ATP-binding protein [K05847; EC 7.6.2.9]
- NTU39_08405: ABC transporter substrate-binding protein [K07323]
- NTU39_24770: ABC transporter substrate-binding protein [K07323]
- NTU39_02675: MlaD family protein [K02067]
- mlaD (NTU39_24780): outer membrane lipid asymmetry maintenance protein MlaD [K02067]
- NTU39_02665: ABC transporter permease [K02066]
- mlaE (NTU39_24785): lipid asymmetry maintenance ABC transporter permease subunit MlaE [K02066]
- NTU39_24765: STAS domain-containing protein [K07122]
- NTU39_02670: ATP-binding cassette domain-containing protein [K02065]
- NTU39_24790: ABC transporter ATP-binding protein [K02065]
- NTU39_12430: BMP family ABC transporter substrate-binding protein [K07335]
- NTU39_12420: ABC transporter permease [K23535]
- NTU39_12425: ABC transporter permease [K23536]
- NTU39_12415: ABC transporter ATP-binding protein [K23537]
- NTU39_08745: ABC transporter substrate-binding protein [K05813]
- ugpB (NTU39_20550): sn-glycerol-3-phosphate ABC transporter substrate-binding protein UgpB [K05813]
- NTU39_08750: sugar ABC transporter permease [K05814]
- ugpA (NTU39_20555): sn-glycerol-3-phosphate ABC transporter permease UgpA [K05814]
- NTU39_08755: carbohydrate ABC transporter permease [K05815]
- ugpE (NTU39_20560): sn-glycerol-3-phosphate ABC transporter permease UgpE [K05815]
- NTU39_08740: ABC transporter ATP-binding protein [K05816; EC 7.6.2.10]
- NTU39_20565: sn-glycerol-3-phosphate import ATP-binding protein UgpC [K05816; EC 7.6.2.10]
- pstS (NTU39_18065): phosphate ABC transporter substrate-binding protein PstS [K02040]
- pstC (NTU39_18060): phosphate ABC transporter permease PstC [K02037]
- pstA (NTU39_18055): phosphate ABC transporter permease PstA [K02038]
- pstB (NTU39_18050): phosphate ABC transporter ATP-binding protein PstB [K02036; EC 7.3.2.1]
- phnD (NTU39_03340): phosphonate ABC transporter substrate-binding protein [K02044]
- NTU39_13980: phosphate/phosphite/phosphonate ABC transporter substrate-binding protein [K02044]
- phnE (NTU39_03345): phosphonate ABC transporter, permease protein PhnE [K02042]
- phnE (NTU39_13970): phosphonate ABC transporter, permease protein PhnE [K02042]
- phnC (NTU39_03335): phosphonate ABC transporter ATP-binding protein [K02041; EC 7.3.2.2]
- NTU39_13975: phosphonate ABC transporter ATP-binding protein [K02041; EC 7.3.2.2]
- NTU39_01935: glutamate/aspartate ABC transporter substrate-binding protein [K10001]
- NTU39_04785: glutamate/aspartate ABC transporter substrate-binding protein [K10001]
- gltK (NTU39_04795): glutamate/aspartate ABC transporter permease GltK [K10002]
- NTU39_04790: amino acid ABC transporter permease [K10003]
- NTU39_04800: amino acid ABC transporter ATP-binding protein [K10004; EC 7.4.2.1]
- NTU39_11165: transporter substrate-binding domain-containing protein [K02424]
- NTU39_11160: amino acid ABC transporter permease [K10009]
- NTU39_01110: ABC transporter substrate-binding protein [K01999]
- NTU39_01610: ABC transporter substrate-binding protein [K01999]
- NTU39_02595: ABC transporter substrate-binding protein [K01999]
- NTU39_06695: branched-chain amino acid ABC transporter substrate-binding protein [K01999]
- NTU39_07035: ABC transporter substrate-binding protein [K01999]
- NTU39_08965: ABC transporter substrate-binding protein [K01999]
- NTU39_09690: ABC transporter substrate-binding protein [K01999]
- NTU39_12735: ABC transporter substrate-binding protein [K01999]
- NTU39_14690: ABC transporter substrate-binding protein [K01999]
- NTU39_16515: branched-chain amino acid ABC transporter substrate-binding protein [K01999]
- NTU39_16905: ABC transporter substrate-binding protein [K01999]
- NTU39_17745: ABC transporter substrate-binding protein [K01999]
- NTU39_18760: ABC transporter substrate-binding protein [K01999]
- NTU39_19230: ABC transporter substrate-binding protein [K01999]
- NTU39_20970: branched-chain amino acid ABC transporter substrate-binding protein [K01999]
- NTU39_22770: ABC transporter substrate-binding protein [K01999]
- NTU39_25945: branched-chain amino acid ABC transporter substrate-binding protein [K01999]
- NTU39_26585: ABC transporter substrate-binding protein [K01999]
- NTU39_26605: ABC transporter substrate-binding protein [K01999]
- NTU39_05940: ABC transporter substrate-binding protein [K01999]
- NTU39_01105: branched-chain amino acid ABC transporter permease [K01997]
- NTU39_01615: branched-chain amino acid ABC transporter permease [K01997]
- NTU39_05935: branched-chain amino acid ABC transporter permease [K01997]
- livH (NTU39_06690): high-affinity branched-chain amino acid ABC transporter permease LivH [K01997]
- NTU39_09695: branched-chain amino acid ABC transporter permease [K01997]
- NTU39_12740: branched-chain amino acid ABC transporter permease [K01997]
- NTU39_15375: branched-chain amino acid ABC transporter permease [K01997]
- NTU39_16915: branched-chain amino acid ABC transporter permease [K01997]
- NTU39_17740: branched-chain amino acid ABC transporter permease [K01997]
- NTU39_18770: branched-chain amino acid ABC transporter permease [K01997]
- NTU39_19235: branched-chain amino acid ABC transporter permease [K01997]
- NTU39_20965: branched-chain amino acid ABC transporter permease [K01997]
- NTU39_26575: branched-chain amino acid ABC transporter permease [K01997]
- NTU39_26600: branched-chain amino acid ABC transporter permease [K01997]
- NTU39_01100: branched-chain amino acid ABC transporter permease [K01998]
- NTU39_01620: branched-chain amino acid ABC transporter permease [K01998]
- NTU39_06685: high-affinity branched-chain amino acid ABC transporter permease LivM [K01998]
- NTU39_09700: branched-chain amino acid ABC transporter permease [K01998]
- NTU39_12745: branched-chain amino acid ABC transporter ATP-binding protein/permease [K01995, K01998]
- NTU39_15370: branched-chain amino acid ABC transporter permease [K01998]
- NTU39_16910: branched-chain amino acid ABC transporter permease [K01998]
- NTU39_17735: branched-chain amino acid ABC transporter permease [K01998]
- NTU39_18775: branched-chain amino acid ABC transporter permease [K01998]
- NTU39_19240: branched-chain amino acid ABC transporter permease [K01998]
- NTU39_20960: ABC transporter ATP-binding protein [K01998]
- NTU39_26570: branched-chain amino acid ABC transporter ATP-binding protein/permease [K01995, K01998]
- NTU39_26595: branched-chain amino acid ABC transporter permease [K01998]
- NTU39_05930: branched-chain amino acid ABC transporter ATP-binding protein/permease [K01995, K01996, K01998]
- NTU39_01095: ABC transporter ATP-binding protein [K01995]
- NTU39_01625: ABC transporter ATP-binding protein [K01995]
- livG (NTU39_06680): high-affinity branched-chain amino acid ABC transporter ATP-binding protein LivG [K01995]
- NTU39_09705: ABC transporter ATP-binding protein [K01995]
- NTU39_15365: ABC transporter ATP-binding protein [K01995]
- NTU39_16920: ABC transporter ATP-binding protein [K01995]
- NTU39_18780: ABC transporter ATP-binding protein [K01995]
- NTU39_19245: ABC transporter ATP-binding protein [K01995]
- NTU39_20955: ABC transporter ATP-binding protein [K01995]
- NTU39_26615: ABC transporter ATP-binding protein [K01995]
- NTU39_17730: ABC transporter ATP-binding protein [K01995]
- NTU39_01090: ABC transporter ATP-binding protein [K01996]
- NTU39_01630: ABC transporter ATP-binding protein [K01996]
- NTU39_06675: ABC transporter ATP-binding protein [K01996]
- NTU39_09710: ABC transporter ATP-binding protein [K01996]
- NTU39_12750: ABC transporter ATP-binding protein [K01996]
- NTU39_15360: ABC transporter ATP-binding protein [K01996]
- NTU39_16900: ABC transporter ATP-binding protein [K01996]
- NTU39_17725: ABC transporter ATP-binding protein [K01996]
- NTU39_18785: ABC transporter ATP-binding protein [K01996]
- NTU39_19250: ABC transporter ATP-binding protein [K01996]
- NTU39_20950: ABC transporter ATP-binding protein [K01996]
- NTU39_26565: ABC transporter ATP-binding protein [K01996]
- NTU39_26610: ABC transporter ATP-binding protein [K01996]
- NTU39_06610: MetQ/NlpA family ABC transporter substrate-binding protein [K02073]
- NTU39_17355: MetQ/NlpA family ABC transporter substrate-binding protein [K02073]
- NTU39_06135: ABC transporter permease [K02072]
- NTU39_06605: ABC transporter permease [K02072]
- NTU39_06600: methionine ABC transporter ATP-binding protein [K02071]
- urtA (NTU39_01860): urea ABC transporter substrate-binding protein [K11959]
- urtB (NTU39_01855): urea ABC transporter permease subunit UrtB [K11960]
- urtC (NTU39_01850): urea ABC transporter permease subunit UrtC [K11961]
- urtD (NTU39_01845): urea ABC transporter ATP-binding protein UrtD [K11962]
- urtE (NTU39_01840): urea ABC transporter ATP-binding subunit UrtE [K11963]
- NTU39_13795: ABC transporter ATP-binding protein [K15583]
- NTU39_01745: ABC transporter substrate-binding protein [K12368]
- NTU39_17400: ABC transporter substrate-binding protein [K12368]
- NTU39_01750: ABC transporter permease subunit [K12369]
- NTU39_01755: ABC transporter permease subunit [K12370]
- NTU39_01760: ABC transporter ATP-binding protein [K12371]
- NTU39_01765: ABC transporter ATP-binding protein [K12372]
- gsiB (NTU39_08705): glutathione ABC transporter substrate-binding protein GsiB [K13889]
- gsiC (NTU39_08710): glutathione ABC transporter permease GsiC [K13890]
- gsiD (NTU39_08715): glutathione ABC transporter permease GsiD [K13891]
- NTU39_08700: dipeptide ABC transporter ATP-binding protein [K13892]
- NTU39_10805: extracellular solute-binding protein [K13893]
- yejB (NTU39_10810): microcin C ABC transporter permease YejB [K13894]
- NTU39_10815: ABC transporter permease [K13895]
- NTU39_10820: ABC transporter ATP-binding protein [K13896]
- NTU39_09130: ABC transporter substrate-binding protein [K23227]
- NTU39_16950: iron-siderophore ABC transporter substrate-binding protein [K23227]
- fhuB (NTU39_09135): Fe(3+)-hydroxamate ABC transporter permease FhuB [K23228]
- NTU39_16955: iron ABC transporter permease [K23228]
- NTU39_09145: ATP-binding cassette domain-containing protein [K10829; EC 7.2.2.16]
- NTU39_16960: ABC transporter ATP-binding protein [K10829; EC 7.2.2.16]
- NTU39_03185: ABC transporter permease [K09694]
- nodI (NTU39_03190): nodulation factor ABC transporter ATP-binding protein NodI [K09695]
- NTU39_10115: lipoprotein-releasing ABC transporter permease subunit [K09808]
- lolD (NTU39_10120): lipoprotein-releasing ABC transporter ATP-binding protein LolD [K09810; EC 7.6.2.-]
- lptF (NTU39_07115): LPS export ABC transporter permease LptF [K07091]
- lptG (NTU39_07110): LPS export ABC transporter permease LptG [K11720]
- lptB (NTU39_03290): LPS export ABC transporter ATP-binding protein [K06861; EC 7.5.2.5]
- msbA (NTU39_20610): lipid A export permease/ATP-binding protein MsbA [K11085; EC 7.5.2.6]
- NTU39_10490: type I secretion system permease/ATPase [K11004]
- NTU39_04770: ABC transporter ATP-binding protein/permease [K24821]
- NTU39_08085: MacB family efflux pump subunit [K05685; EC 7.6.2.-]
- NTU39_20915: MacB family efflux pump subunit [K05685; EC 7.6.2.-]
- NTU39_09140: cyclic peptide export ABC transporter [K06160]
- NTU39_16995: cyclic peptide export ABC transporter [K06160]
- NTU39_24820: ABC transporter ATP-binding protein/permease [K02471]

## Compounds on the reference map, across all species
Orthophosphate; L-Glutamate; D-Glucose; Heme; Manganese; Glycine; Zinc cation; L-Alanine; L-Lysine; L-Aspartate; Glutathione; Sulfate; L-Arginine; L-Glutamine; L-Serine; Copper; L-Ornithine; L-Phenylalanine; Urea; Nitrite; Sucrose; sn-Glycerol 3-phosphate; D-Fructose; Oligopeptide; Dipeptide; Choline; Glycerol; Biotin; D-Ribose; L-Leucine; Putrescine; L-Histidine; myo-Inositol; N-Acetyl-D-glucosamine; L-Proline; L-Amino acid; D-Mannose; Cobalt ion; D-Xylose; L-Valine; Cellobiose; L-Threonine; Maltose; Adenosine; Lactose; Nitrate; Taurine; Riboflavin; L-Arabinose; HCO3-; Nickel; Inosine; Uridine; Spermidine; Thiosulfate; Deoxyguanosine; D-Galacturonate; Lipopolysaccharide; Thiamine; Xylitol; Guanosine; Mannitol; L-Isoleucine; 5-Aminolevulinate; Pectate; Cytidine; Carnitine; L-Cystine; Raffinose; Erythritol; Deoxyuridine; Deoxyadenosine; Betaine; D-Sorbitol; D-Methionine; Phospholipid; Deoxycytidine; Choline sulfate; Cyclomaltodextrin; alpha,alpha-Trehalose; Orthophosphoric monoester; Hydroxyproline; Inositol 1-phosphate; 4-Trimethylammoniobutanoate; 4-Amino-5-hydroxymethyl-2-methylpyrimidine; Sodium cation; Cyanate; D-Allose; Phthalate; Xylobiose; Bacitracin; Chitobiose; Nopaline; D-Rhamnose; Xanthosine; Lipoprotein; Maltotriose; Maltodextrin; Oleandomycin; Isomaltotriose; Digalacturonate; 2-Aminoethylphosphonate; Galactose oligosaccharide; Methyl beta-D-galactoside; (E)-4-(Trimethylammonio)but-2-enoate; Octopine; Ciprofloxacin; Melibiose; Deoxyinosine; Vitamin B12; Fe(III)hydroxamate; Fe(III)dicitrate; Fe-enterobactin; Molybdate; Norfloxacin; Capsular polysaccharide; Lipo-oligosaccharide; Teichoic acid; Hemine; Sparfloxacin; Moxifloxacin; Polymyxin B; Colistin sulfate; Fe2+; Fe3+; Alkanesulfonate; Coelichelin; AI-2; Mannopine; Nickel(2+); N-Formyl-4-amino-5-aminomethyl-2-methylpyrimidine; alpha-1,5-L-Arabinobiose; alpha-1,5-L-Arabinotriose; alpha-1,5-L-Arabinotetraose; Aldotetraouronic acid; Tungstate; D-Galactofuranose; S-Methyl-L-cysteine; Maltotetraose
